L-lysine degradation via saccharopine pathway in Ectopseudomonas toyotomiensis

Class: Amino-acid degradation. Proteins placed by automatic annotation (unreviewed entries).

Sub-pathway: glutaryl-CoA from L-lysine
Step 6 of 6: dihydrolipoyllysine-residue succinyltransferase (EC 2.3.1.61). Genes: SAMN05216177_104387 (A0A1I5SQY7)
  N(6)-[(R)-dihydrolipoyl]-L-lysyl-[protein] + succinyl-CoA = N(6)-[(R)-S(8)-succinyldihydrolipoyl]-L-lysyl-[protein] + CoA [RHEA:15213]
